MapMan bin: Protein homeostasis > proteolysis > cysteine-type peptidase activities > C26-class gamma-glutamyl peptidase
Species: Marchantia polymorpha
Database: MapMan bin assignment (PLAZA 5.0)
Identifier: 19.4.1.5
Parent bin: Protein homeostasis > proteolysis > cysteine-type peptidase activities

Genes assigned to this bin (2):
- Mapoly0045s0032
- Mapoly0071s0064
